# DNA damage response > homologous recombination repair (HR) > Smc5-Smc6 complex > NSE5-NSE6 subcomplex > component NSE6/SNI1

Organism: Panicum hallii
Source: MapMan bin assignment (PLAZA 5.0)

Genes assigned to this bin (1):
- Pahal.1G145800

Identifier: 14.3.6.3.2
Parent bin: DNA damage response > homologous recombination repair (HR) > Smc5-Smc6 complex > NSE5-NSE6 subcomplex
